Menaquinone biosynthesis in Natronomonas pharaonis DSM 2160

Class: Quinol/quinone metabolism. Proteins placed by automatic annotation (unreviewed entries).

Sub-pathway: menaquinol from 1,4-dihydroxy-2-naphthoate
Step 1 of 2: 1,4-dihydroxy-2-naphthoate polyprenyltransferase (EC 2.5.1.74). Genes: menA1 (NP_2734A, A0A1U7EWI7)
  an all-trans-polyprenyl diphosphate + 1,4-dihydroxy-2-naphthoate + H(+) = a 2-demethylmenaquinol + CO2 + diphosphate [RHEA:26478]

Not placed at a step:
Member: o-succinylbenzoate synthase (EC 4.2.1.113). Genes: menC (NP_2736A, Q3IQY5)
  (1R,6R)-6-hydroxy-2-succinyl-cyclohexa-2,4-diene-1-carboxylate = 2-succinylbenzoate + H2O [RHEA:10196]
Member: 1,4-dihydroxy-2-naphthoyl-CoA synthase (EC 4.1.3.36). Genes: menB (NP_2730A, Q3IQY8)
  2-succinylbenzoyl-CoA + H(+) = 1,4-dihydroxy-2-naphthoyl-CoA + H2O [RHEA:26562]
